# il11ra
Organism: Xenopus tropicalis

Ligands in cell-cell communication lists:
il11: listed by ConnectomeDB2025; inferred from the human pair; PMID 10504396, 7670098, 10948192, 34108253, 7957045